Organism: Homo sapiens

Predicted complexes listed under this subunit:
[this subunit], PCDHGA3 [hu.MAP3]
[this subunit], PCDHGA6, PCDHGA4, PCDHGA3 [hu.MAP3]

Subunit: PCDHGA9